# Lipopolysaccharide biosynthesis - Pseudoalteromonas phenolica
KEGG pathway pphe00540
Organism: Pseudoalteromonas phenolica (Prokaryotes > Bacteria > other Gammaproteobacteria > Pseudoalteromonas)
The steps and any description are KEGG's general ones. This genome's genes are matched to them by orthology.
Class: Metabolism > Glycan biosynthesis and metabolism

KDO2-lipid A biosynthesis, Raetz pathway, LpxL-LpxM type (module M00060, partly present)
1. UDP-N-acetyl-alpha-D-glucosamine => UDP-3-O-(3-hydroxytetradecanoyl)-N-acetylglucosamine. (3R)-3-Hydroxytetradecanoyl-[acyl-carrier protein] + UDP-N-acetyl-alpha-D-glucosamine <=> Acyl-carrier protein + UDP-3-O-(3-hydroxytetradecanoyl)-N-acetylglucosamine (R04567, EC 2.3.1.129). Catalysed by UDP-N-acetylglucosamine acyltransferase: PP2015_2308.
2. UDP-3-O-(3-hydroxytetradecanoyl)-N-acetylglucosamine => UDP-3-O-(3-hydroxytetradecanoyl)-D-glucosamine. UDP-3-O-(3-hydroxytetradecanoyl)-N-acetylglucosamine + H2O <=> UDP-3-O-(3-hydroxytetradecanoyl)-D-glucosamine + Acetate (R04587, EC 3.5.1.108). Catalysed by UDP-3-O-[3-hydroxymyristoyl] N-acetylglucosamine deacetylase: PP2015_366.
3. UDP-3-O-(3-hydroxytetradecanoyl)-D-glucosamine => UDP-2,3-bis(3-hydroxytetradecanoyl)glucosamine. UDP-3-O-(3-hydroxytetradecanoyl)-D-glucosamine + (3R)-3-Hydroxytetradecanoyl-[acyl-carrier protein] <=> UDP-2,3-bis(3-hydroxytetradecanoyl)glucosamine + Acyl-carrier protein (R04550, EC 2.3.1.191). Catalysed by UDP-3-O-[3-hydroxymyristoyl] glucosamine N-acyltransferase: PP2015_2310.
4. UDP-2,3-bis(3-hydroxytetradecanoyl)glucosamine => Lipid X. UDP-2,3-bis(3-hydroxytetradecanoyl)glucosamine + H2O <=> UMP + Lipid X (R04549, EC 3.6.1.54). Catalysed by UDP-2,3-diacylglucosamine hydrolase: PP2015_2072.
5. UDP-2,3-bis(3-hydroxytetradecanoyl)glucosamine + Lipid X => Lipid A disaccharide. UDP-2,3-bis(3-hydroxytetradecanoyl)glucosamine + Lipid X <=> UDP + Lipid A disaccharide (R04606, EC 2.4.1.182). Catalysed by lipid-A-disaccharide synthase: PP2015_2307.
6. Lipid A disaccharide => 2,3,2'3'-Tetrakis(3-hydroxytetradecanoyl)-D-glucosaminyl-1,6-beta-D-glucosamine 1,4'-bisphosphate. ATP + Lipid A disaccharide <=> ADP + 2,3,2'3'-Tetrakis(3-hydroxytetradecanoyl)-D-glucosaminyl-1,6-beta-D-glucosamine 1,4'-bisphosphate (R04657, EC 2.7.1.130). Catalysed by tetraacyldisaccharide 4'-kinase: PP2015_1770.
7. 2,3,2'3'-Tetrakis(3-hydroxytetradecanoyl)-D-glucosaminyl-1,6-beta-D-glucosamine 1,4'-bisphosphate => 3-Deoxy-D-manno-octulosonyl-lipid IV(A). 2,3,2'3'-Tetrakis(3-hydroxytetradecanoyl)-D-glucosaminyl-1,6-beta-D-glucosamine 1,4'-bisphosphate + CMP-3-deoxy-D-manno-octulosonate <=> 3-Deoxy-D-manno-octulosonyl-lipid IV(A) + CMP (R04658, EC 2.4.99.12). Catalysed by 3-deoxy-D-manno-octulosonic-acid transferase: PP2015_709.
8. 3-Deoxy-D-manno-octulosonyl-lipid IV(A) => KDO2-lipid IVA. 3-Deoxy-D-manno-octulosonyl-lipid IV(A) + CMP-3-deoxy-D-manno-octulosonate <=> KDO2-lipid IVA + CMP (R05074, EC 2.4.99.13). Catalysed by 3-deoxy-D-manno-octulosonic-acid transferase: PP2015_709.
9. KDO2-lipid IVA => Lauroyl-KDO2-lipid IV(A). Dodecanoyl-[acyl-carrier protein] + KDO2-lipid IVA <=> Lauroyl-KDO2-lipid IV(A) + Acyl-carrier protein (R05146, EC 2.3.1.241). Catalysed by Kdo2-lipid IVA lauroyltransferase/acyltransferase: PP2015_2449.
10. Lauroyl-KDO2-lipid IV(A) => KDO2-lipid A. Reaction R05075. No gene is listed for this step.

Further reactions
- Lipid IVB => Deacyl-lipid IVB. Lipid IVB + H2O <=> Deacyl-lipid IVB + (R)-3-Hydroxymyristic acid (R12198, EC 3.1.1.-). Catalysed by lipid A 3-O-deacylase: PP2015_2130.
- 2,3,2'3'-Tetrakis(3-hydroxytetradecanoyl)-D-glucosaminyl-1,6-beta-D-glucosamine 1,4'-bisphosphate => Deacyl-lipid IVA. 2,3,2'3'-Tetrakis(3-hydroxytetradecanoyl)-D-glucosaminyl-1,6-beta-D-glucosamine 1,4'-bisphosphate + H2O <=> Deacyl-lipid IVA + (R)-3-Hydroxymyristic acid (R12199, EC 3.1.1.-). Catalysed by lipid A 3-O-deacylase: PP2015_2130.
- 3-Deoxy-D-manno-octulosonyl-lipid IV(A) => 4-O-Phospho-alpha-Kdo-(2->6)-lipid IVA. 3-Deoxy-D-manno-octulosonyl-lipid IV(A) + ATP <=> 4-O-Phospho-alpha-Kdo-(2->6)-lipid IVA + ADP (R09767, EC 2.7.1.166). Catalysed by 3-deoxy-D-manno-octulosonic acid kinase: PP2015_713.
- Octadecanoyl-[acyl-carrier protein] + H. pylori KDO2-lipid IVA <=> Stearoyl-KDO2-lipid IVA + Acyl-carrier protein (R12193, EC 2.3.1.-). Catalysed by Kdo2-lipid IVA lauroyltransferase/acyltransferase: PP2015_2449.
- 3-Deoxy-D-manno-octulosonyl-lipid IV(A) + CMP-3-deoxy-D-manno-octulosonate <=> Di[3-deoxy-D-manno-octulosonyl]-lipid IV(A) + CMP (R06285, EC 2.4.99.13). Catalysed by 3-deoxy-D-manno-octulosonic-acid transferase: PP2015_709.
